# GABA aminotransferase deficiency pathway

Organism: Chinchilla lanigera
Source: Rat Genome Database Pathway Ontology annotations
Evidence codes: ISO sequence orthology

A condition caused by alterations in gamma aminobutyric acid metabolism due to defects in the 4-aminobutyrate aminotransferase enzyme.

Genes annotated directly: ISO from SMPDB (8):
Dpys, Dpyd, Gad1, Aldh2, Upb1, Cndp1, Abat, Aldh6a1

Identifier: PW:0002095
Synonyms: gamma aminobutyric acid transaminase deficiency pathway
Parent terms: is a inborn error of amino acid metabolism pathway
